MapMan bin: Protein modification > phosphorylation > TKL protein kinase superfamily > LRR-XIII protein kinase families > protein kinase (LRR-XIIIb)
Species: Solanum tuberosum
Database: MapMan bin assignment (PLAZA 5.0)
Identifier: 18.4.1.13.2
Parent bin: Protein modification > phosphorylation > TKL protein kinase superfamily > LRR-XIII protein kinase families

Genes assigned to this bin (1):
- LOC102595907 (LRR receptor-like serine/threonine-protein kinase ERECTA)
